Protoheme biosynthesis in Sphingomonas panacisoli

Class: Porphyrin-containing compound metabolism. Proteins placed by automatic annotation (unreviewed entries).

Sub-pathway: protoheme from protoporphyrin-IX
Step 1 of 1: protoporphyrin ferrochelatase (EC 4.98.1.1); coproporphyrin ferrochelatase (EC 4.99.1.9). Genes: hemH (FPZ24_14025, A0A5B8LN02)
  heme b + 2 H(+) = protoporphyrin IX + Fe(2+) [RHEA:22584]
  Fe-coproporphyrin III + 2 H(+) = coproporphyrin III + Fe(2+) [RHEA:49572]
